EMBL GEMs Pseudoalteromonas phenolica KCTC 12086: Pyruvate metabolism
Organism: Pseudoalteromonas phenolica KCTC 12086
10 reactions and 14 genes.
The model file names no subsystems; reactions are grouped by the subsystem or pathway that their identifiers have in BiGG, VMH, KEGG or MetaCyc, so a group may be only a fragment of its pathway.

- Acetate + ATP ⇌ Acetyl phosphate + ADP in the cytosol. Acetate kinase (EC 2.7.2.15), encoded by WP_058029603.1.
- Acetyl-CoA + Phosphate ⇌ Acetyl phosphate + CoA in the cytosol. Phosphotransacetylase (EC 2.3.1.8), encoded by WP_058029602.1.
- Acetate + ATP + CoA → Acetyl-CoA + AMP + Diphosphate in the cytosol. Acetyl-CoA synthetase (EC 6.2.1.1), encoded by WP_058028816.1.
- Acetol + H+ + NADPH → (S)-Propane-1,2-diol + NADP+ in the cytosol. Aldose reductase (acetol), no gene assigned.
- D-Lactate + NAD+ ⇌ H+ + NADH + Pyruvate in the cytosol. D-lactate dehydrogenase (EC 1.1.1.28), encoded by WP_058029048.1 or WP_058031602.1.
- CoA + H+ + Pyruvate + Flavodoxin (oxidized) - obsolete → Acetyl-CoA + CO2 + Flavodoxin (reduced) - obsolete in the cytosol. Pyruvate flavodoxin oxidoreductase (EC 1.2.7.-, 1.2.7.1), encoded by (WP_058029735.1 and WP_083496694.1) or (WP_058030216.1 and WP_083496694.1).
- ATP [cytosol] + H2O [cytosol] + Sodium [cytosol] → ADP [cytosol] + H+ [cytosol] + Phosphate [cytosol] + Sodium [extracellular space]. Sodium transport out via ABC system (EC 3.6.3.15, 3.6.3.7), encoded by WP_058029572.1 and WP_083496538.1.
- H+ + Oxaloacetate → CO2 + Pyruvate in the cytosol. Oxaloacetate decarboxylase (EC 4.1.1.3), encoded by WP_058029495.1.
- Acetaldehyde + H+ + NADH → Ethanol + NAD+ in the cytosol. Alcohol dehydrogenase  reverse rxn  acetaldehyde   ethanol (EC 1.1.1.71), encoded by WP_058028963.1 or WP_058030404.1.
- Ethanol + NAD+ ⇌ Acetaldehyde + H+ + NADH in the cytosol. Alcohol dehydrogenase (ethanol) (EC 1.1.1.71), encoded by WP_058028963.1 or WP_058030404.1 or WP_058031687.1.

Genes: WP_058029603.1, WP_058028816.1, WP_058028963.1, WP_058030404.1, WP_058031687.1, WP_058029048.1, WP_058031602.1, WP_058029572.1, WP_083496538.1, WP_058029495.1, WP_058029735.1, WP_083496694.1, WP_058030216.1, WP_058029602.1